L-arginine biosynthesis in Nitrosopumilus ureiphilus

Class: Amino-acid biosynthesis. Proteins placed by automatic annotation (unreviewed entries).

Sub-pathway: carbamoyl phosphate from bicarbonate
Step 1 of 1: carbamoyl-phosphate synthase (glutamine-hydrolyzing) (EC 6.3.5.5). Genes: carA (C5F50_08185, A0A7D5M4Q8)
  hydrogencarbonate + L-glutamine + 2 ATP + H2O = carbamoyl phosphate + L-glutamate + 2 ADP + phosphate + 2 H(+) [RHEA:18633]
  L-glutamine + H2O = L-glutamate + NH4(+) [RHEA:15889]

Sub-pathway: L-arginine from L-ornithine and carbamoyl phosphate
Step 2 of 3: argininosuccinate synthase (EC 6.3.4.5). Genes: argG (C5F50_09695, A0A7D5M4V7)
  L-citrulline + L-aspartate + ATP = 2-(N(omega)-L-arginino)succinate + AMP + diphosphate + H(+) [RHEA:10932]
Step 3 of 3: argininosuccinate lyase (EC 4.3.2.1). Genes: argH (C5F50_01685, A0A7D5M3P9)
  2-(N(omega)-L-arginino)succinate = fumarate + L-arginine [RHEA:24020]

Not placed at a step:
Member: [amino-group carrier protein]-L-2-aminoadipate 6-kinase (EC 2.7.2.17); [amino-group carrier protein]-L-glutamate 6-kinase (EC 2.7.2.19). Genes: argB (C5F50_09715, A0A7D5R7P9)
  [amino-group carrier protein]-C-terminal-N-(1,4-dicarboxybutan-1-yl)-L-glutamine + ATP = [amino-group carrier protein]-C-terminal-N-(1-carboxy-5-phosphooxy-5-oxopentan-1-yl)-L-glutamine + ADP [RHEA:41944]
  [amino-group carrier protein]-C-terminal-gamma-(L-glutamyl)-L-glutamate + ATP = [amino-group carrier protein]-C-terminal-gamma-(5-phospho-L-glutamyl)-L-glutamate + ADP [RHEA:52632]
Member: [amino group carrier protein]-gamma-(L-lysyl)-L-glutamate aminotransferase (EC 2.6.1.118); [amino-group carrier protein]-gamma-(L-ornithyl)-L-glutamate aminotransferase (EC 2.6.1.124). Genes: lysJ (C5F50_09720, A0A7D5R862)
  [amino-group carrier protein]-C-terminal-gamma-(L-lysyl)-L-glutamate + 2-oxoglutarate = [amino-group carrier protein]-C-terminal-N-(1-carboxy-5-oxopentan-1-yl)-L-glutamine + L-glutamate [RHEA:41952]
  [amino-group carrier protein]-C-terminal-gamma-(L-ornithyl)-L-glutamate + 2-oxoglutarate = [amino-group carrier protein]-C-terminal-gamma-(L-glutamyl-5-semialdehyde)-L-glutamate + L-glutamate [RHEA:52672]
Member: [amino group carrier protein]-lysine hydrolase (EC 3.5.1.130); [amino group carrier protein]-ornithine hydrolase (EC 3.5.1.132). Genes: lysK (C5F50_09745, A0A7D5R878)
  [amino-group carrier protein]-C-terminal-gamma-(L-lysyl)-L-glutamate + H2O = [amino-group carrier protein]-C-terminal-L-glutamate + L-lysine [RHEA:48684]
  [amino-group carrier protein]-C-terminal-gamma-(L-ornithyl)-L-glutamate + H2O = [amino-group carrier protein]-C-terminal-L-glutamate + L-ornithine [RHEA:52676]
Member: [amino-group carrier protein]-5-phospho-L-glutamate reductase (EC 1.2.1.106); [amino-group carrier protein]-6-phospho-L-2-aminoadipate reductase (EC 1.2.1.103). Genes: lysY (C5F50_09710, A0A7D5R6X8)
  [amino-group carrier protein]-C-terminal-gamma-(L-glutamyl-5-semialdehyde)-L-glutamate + phosphate + NADP(+) = [amino-group carrier protein]-C-terminal-gamma-(5-phospho-L-glutamyl)-L-glutamate + NADPH + H(+) [RHEA:52668]
  [amino-group carrier protein]-C-terminal-N-(1-carboxy-5-oxopentan-1-yl)-L-glutamine + phosphate + NADP(+) = [amino-group carrier protein]-C-terminal-N-(1-carboxy-5-phosphooxy-5-oxopentan-1-yl)-L-glutamine + NADPH + H(+) [RHEA:41948]
